Organism: Beta vulgaris subsp. vulgaris
Source: MapMan bin assignment (MapMan store resource 534)

Subgroup 1 (2):
bv2_046240_pyeg, bv2_046260_aupm

Regulatory diphthamide-modification (7):
bv5_108670_pujs, bv4_084450_wzwk, bv6_146510_ossn, bv9_214790_proa, bv9_222090_zkce, bv5_117350_iekq, bv9_218380_jzze

MapMan bin: Protein biosynthesis > translation elongation > eEF2 mRNA-translocation factor activity
Identifier: 17.4.2
Parent bin: Protein biosynthesis > translation elongation
Child terms with annotated genes: Protein biosynthesis > translation elongation > eEF2 mRNA-translocation factor activity > mRNA-translocation factor (eEF2) (2); Protein biosynthesis > translation elongation > eEF2 mRNA-translocation factor activity > regulatory eEF2 diphthamide-modification (7)
